Cellular respiration > oxidative phosphorylation > NADH dehydrogenase complex > module Q (electron output) > component NQO9/TYKY
Carpinus fangiana, MapMan bin assignment (PLAZA 5.0)

Identifier: 2.4.1.2.4
Parent bin: Cellular respiration > oxidative phosphorylation > NADH dehydrogenase complex > module Q (electron output)

Genes assigned to this bin (1):
- Cfa025738
